A KEGG organism pathway
Organism: Treponema primitia (Prokaryotes > Bacteria > Spirochaetota > Treponema)
The steps and any description are KEGG's general ones. This genome's genes are matched to them by orthology.

[Genes]
- recJ (TREPR_1001): single-stranded-DNA-specific exonuclease RecJ [K07462; EC 3.1.-.-]
- TREPR_0125: single-stranded DNA-binding protein [K03111]
- TREPR_2684: plasmid-derived single-stranded DNA-binding protein (SSB) (Helix-destabilizing protein) [K03111]
- TREPR_0887: single-strand binding family protein [K03111]
- TREPR_0274: RecF protein [K03629]
- TREPR_1003: putative recombination protein O [K03584]
- recR (TREPR_0449): recombination protein RecR [K06187]
- TREPR_2344: protein RecA (Recombinase A) [K03553]
- TREPR_3060: DNA-directed DNA polymerase [K02335; EC 2.7.7.7]
- ruvA (TREPR_1829): holliday junction DNA helicase RuvA [K03550]
- ruvB (TREPR_1809): holliday junction DNA helicase RuvB [K03551; EC 5.6.2.4]
- TREPR_2937: crossover junction endodeoxyribonuclease RuvC (Hollidayjunction nuclease ruvC) (Holliday junction resolvase ruvC) [K01159; EC 3.1.21.10]
- recG (TREPR_3819): ATP-dependent DNA helicase RecG [K03655; EC 5.6.2.4]
- TREPR_3635: putative transcriptional regulator [K03655; EC 5.6.2.4]
- TREPR_3821: DNA polymerase III subunit alpha [K02337; EC 2.7.7.7]
- dnaN (TREPR_0275): DNA polymerase III, beta subunit [K02338; EC 2.7.7.7]
- TREPR_2223: DNA polymerase III domain protein [K02343; EC 2.7.7.7]
- TREPR_0447: DNA polymerase III, gamma and tau subunit [K02343; EC 2.7.7.7]
- holA (TREPR_0682): DNA polymerase III, delta subunit [K02340; EC 2.7.7.7]
- TREPR_3868: putative exonuclease [K02342; EC 2.7.7.7]
- TREPR_3623: DNA polymerase III PolC-type (PolIII) [K02342; EC 2.7.7.7]
- TREPR_0945: exonuclease [K02342; EC 2.7.7.7]
- priA (TREPR_2605): primosomal protein N' [K04066; EC 5.6.2.4]

The pathway described above: Homologous recombination - Treponema primitia
KEGG pathway tpi03440
Class: Genetic Information Processing > Replication and repair
